Mucilaginibacter sp. CSA2-8R

Carbohydrate-active enzymes of this genome, by CAZy family (locus or protein name [GenBank protein]).
Taxonomy ID: 3141542
Lineage: cellular organisms; Bacteria; Pseudomonadati; FCB group; Bacteroidota/Chlorobiota group; Bacteroidota; Sphingobacteriia; Sphingobacteriales; Sphingobacteriaceae; Mucilaginibacter; unclassified Mucilaginibacter
Glycoside Hydrolases (GH) in 209 proteins; GlycosylTransferases (GT) in 99 proteins; Polysaccharide Lyases (PL) in 12 proteins; Carbohydrate Esterases (CE) in 23 proteins; Carbohydrate-Binding Modules (CBM) in 29 proteins

GH1 (3): AAGR14_20045 [XAF92164.1]; AAGR14_12555 [XAF90699.1]; AAGR14_15225 [XAF91229.1]
GH2 (17): AAGR14_07900 [XAF94202.1]; AAGR14_00375 [XAF92748.1]; AAGR14_04685 [XAF93590.1]; AAGR14_01530 [XAF92973.1]; AAGR14_21710 [XAF92481.1]; AAGR14_09710 [XAF94555.1]; AAGR14_22245 (fragment) [XAF92585.1]; AAGR14_07995 [XAF94221.1]; AAGR14_08650 [XAF94351.1]; AAGR14_20055 [XAF92166.1]; AAGR14_09595 (GalB) [XAF94532.1]; AAGR14_07890 [XAF94200.1]; AAGR14_16775 [XAF91528.1]; AAGR14_16585 [XAF91493.1]; AAGR14_09660 [XAF94545.1]; AAGR14_08165 (GalB) [XAF94255.1]; AAGR14_05795 [XAF93806.1]
GH2+CBM32 (1): AAGR14_07905 [XAF94203.1]
GH2+CBM57+CBM97 (1): AAGR14_09580 [XAF94529.1]
GH2+CBMnc (1): AAGR14_00145 (fragment) [XAF92703.1]
GH3 (6): AAGR14_16535 [XAF91483.1]; AAGR14_08115 [XAF94245.1]; AAGR14_08465 [XAF94315.1]; AAGR14_10880 [XAF94784.1]; AAGR14_00870 [XAF92845.1]; AAGR14_17590 [XAF91690.1]
GH5 (2): AAGR14_16920 [XAF91557.1]; AAGR14_08150 [XAF94252.1]
GH8 (1): AAGR14_16485 [XAF91473.1]
GH10 (4): AAGR14_04000 (fragment) [XAF93458.1]; AAGR14_01905 [XAF93048.1]; AAGR14_16475 [XAF91471.1]; AAGR14_08500 [XAF94322.1]
GH13 (5): AAGR14_11530 [XAF90504.1]; AAGR14_11470 [XAF90492.1]; AAGR14_03890 [XAF93436.1]; AAGR14_15930 [XAF91369.1]; AAGR14_11475 (TreS) [XAF90493.1]
GH13+GH77 (1): AAGR14_09135 (TreY) [XAF94442.1]
GH15 (2): AAGR14_08790 [XAF94377.1]; AAGR14_18095 [XAF91789.1]
GH16 (1): AAGR14_08130 [XAF94248.1]
GH19 (1): AAGR14_12775 [XAF90742.1]
GH20 (4): AAGR14_16565 [XAF91489.1]; AAGR14_03770 [XAF93412.1]; AAGR14_16540 [XAF91484.1]; AAGR14_17730 [XAF91718.1]
GH23 (1): AAGR14_01385 [XAF92944.1]
GH23+CBM50 (1): AAGR14_02670 [XAF93197.1]
GH25 (1): AAGR14_20245 [XAF92202.1]
GH26+GH26 (1): AAGR14_21870 [XAF92511.1]
GH27+CBM51 (1): AAGR14_11560 [XAF90510.1]
GH28 (12): AAGR14_19560 [XAF92069.1]; AAGR14_17985 [XAF91768.1]; AAGR14_12550 [XAF90698.1]; AAGR14_10420 [XAF94694.1]; AAGR14_03970 [XAF93452.1]; AAGR14_04675 [XAF93588.1]; AAGR14_16295 [XAF91441.1]; AAGR14_21720 [XAF92483.1]; AAGR14_04690 [XAF93591.1]; AAGR14_10710 [XAF94750.1]; AAGR14_17670 [XAF91706.1]; AAGR14_02855 [XAF93233.1]
GH29 (4): AAGR14_12080 [XAF90610.1]; AAGR14_12400 [XAF90673.1]; AAGR14_12435 [XAF90676.1]; AAGR14_16590 [XAF91494.1]
GH29+CBM32+CBM32 (1): AAGR14_16560 [XAF91488.1]
GH30 (5): AAGR14_08695 [XAF94360.1]; AAGR14_08135 [XAF94249.1]; AAGR14_08140 [XAF94250.1]; AAGR14_00125 [XAF92699.1]; AAGR14_00130 [XAF92700.1]
GH31 (8): AAGR14_21105 [XAF92368.1]; AAGR14_01775 [XAF93022.1]; AAGR14_08005 [XAF94223.1]; AAGR14_05520 [XAF93754.1]; AAGR14_17585 [XAF91689.1]; AAGR14_08615 [XAF94344.1]; AAGR14_11550 [XAF90508.1]; AAGR14_05125 [XAF93675.1]
GH33 (3): AAGR14_09675 [XAF94548.1]; AAGR14_12475 [XAF90683.1]; AAGR14_17905 [XAF91753.1]
GH35 (3): AAGR14_05800 [XAF93807.1]; AAGR14_16570 [XAF91490.1]; AAGR14_01535 [XAF92974.1]
GH36 (1): AAGR14_14505 [XAF91086.1]
GH37 (2): AAGR14_22130 (TreA) [XAF92563.1]; AAGR14_10525 (fragment) [XAF94715.1]
GH38 (1): AAGR14_07925 (fragment) [XAF94207.1]
GH39 (1): AAGR14_18275 [XAF91821.1]
GH42 (1): AAGR14_18265 [XAF91819.1]
GH43 (20): AAGR14_07880 [XAF94198.1]; AAGR14_11570 [XAF90512.1]; AAGR14_18270 [XAF91820.1]; AAGR14_03980 [XAF93454.1]; AAGR14_19430 [XAF92044.1]; AAGR14_08700 [XAF94361.1]; AAGR14_16915 [XAF91556.1]; AAGR14_14480 (fragment) [XAF91081.1]; AAGR14_05780 [XAF93803.1]; AAGR14_17625 [XAF91697.1]; AAGR14_21715 [XAF92482.1]; AAGR14_09645 [XAF94542.1]; AAGR14_22225 [XAF92581.1]; AAGR14_16905 [XAF91554.1]; AAGR14_05790 [XAF93805.1]; AAGR14_04650 [XAF93583.1]; AAGR14_18140 [XAF91798.1]; AAGR14_11565 [XAF90511.1]; AAGR14_07235 [XAF94085.1]; AAGR14_08475 [XAF94317.1]
GH43+CBM6 (4): AAGR14_08645 [XAF94350.1]; AAGR14_12695 [XAF90726.1]; AAGR14_16445 [XAF91465.1]; AAGR14_16450 [XAF91466.1]
GH43+CBM91 (5): AAGR14_16480 [XAF91472.1]; AAGR14_12390 [XAF90671.1]; AAGR14_08535 [XAF94329.1]; AAGR14_08605 [XAF94342.1]; AAGR14_12395 [XAF90672.1]
GH43+CBM91+CBM6 (1): AAGR14_16490 [XAF91474.1]
GH51 (2): AAGR14_18090 [XAF91788.1]; AAGR14_21690 [XAF92477.1]
GH67 (1): AAGR14_08470 [XAF94316.1]
GH73 (1): AAGR14_22475 [XAF92631.1]
GH73+CBM50 (1): AAGR14_22480 [XAF92632.1]
GH76 (3): AAGR14_17175 [XAF91607.1]; AAGR14_17190 [XAF91610.1]; AAGR14_17180 [XAF91608.1]
GH78 (4): AAGR14_09585 [XAF94530.1]; AAGR14_16505 [XAF91477.1]; AAGR14_09665 [XAF94546.1]; AAGR14_09705 [XAF94554.1]
GH88 (2): AAGR14_00140 [XAF92702.1]; AAGR14_05775 [XAF93802.1]
GH89 (2): AAGR14_17065 [XAF91585.1]; AAGR14_16290 [XAF91440.1]
GH92 (15): AAGR14_16545 [XAF91485.1]; AAGR14_04680 [XAF93589.1]; AAGR14_01755 [XAF93018.1]; AAGR14_01750 [XAF93017.1]; AAGR14_16605 [XAF91497.1]; AAGR14_07930 [XAF94208.1]; AAGR14_16280 [XAF91438.1]; AAGR14_10795 [XAF94767.1]; AAGR14_15485 [XAF91281.1]; AAGR14_09195 [XAF94454.1]; AAGR14_13740 [XAF90934.1]; AAGR14_17185 [XAF91609.1]; AAGR14_07975 [XAF94217.1]; AAGR14_07970 [XAF94216.1]; AAGR14_20210 [XAF94873.1]
GH95 (2): AAGR14_09575 [XAF94528.1]; AAGR14_10610 [XAF94731.1]
GH97 (5): AAGR14_21405 [XAF92423.1]; AAGR14_12385 [XAF90670.1]; AAGR14_13530 [XAF90892.1]; AAGR14_04645 [XAF93582.1]; AAGR14_17220 [XAF91616.1]
GH105 (4): AAGR14_22260 [XAF92588.1]; AAGR14_19550 [XAF92067.1]; AAGR14_16850 [XAF91543.1]; AAGR14_22220 [XAF92580.1]
GH106 (5): AAGR14_21700 [XAF92479.1]; AAGR14_17675 [XAF91707.1]; AAGR14_09715 [XAF94556.1]; AAGR14_12545 [XAF90697.1]; AAGR14_17980 [XAF91767.1]
GH115 (2): AAGR14_21695 [XAF92478.1]; AAGR14_08480 [XAF94318.1]
GH117 (1): AAGR14_01700 [XAF93007.1]
GH125 (2): AAGR14_16575 [XAF91491.1]; AAGR14_17095 [XAF91591.1]
GH127 (1): AAGR14_09720 [XAF94557.1]
GH130 (3): AAGR14_16845 [XAF91542.1]; AAGR14_08270 [XAF94276.1]; AAGR14_07980 [XAF94218.1]
GH137 (1): AAGR14_09590 [XAF94531.1]
GH138 (1): AAGR14_09570 [XAF94527.1]
GH139 (1): AAGR14_09725 [XAF94558.1]
GH140 (1): AAGR14_09640 [XAF94541.1]
GH141 (1): AAGR14_09690 [XAF94551.1]
GH142 (1): AAGR14_09565 [XAF94526.1]
GH143 (1): AAGR14_09650 [XAF94543.1]
GH146 (2): AAGR14_14475 [XAF91080.1]; AAGR14_07645 [XAF94161.1]
GH147 (1): AAGR14_21865 [XAF92510.1]
GH154 (1): AAGR14_05785 [XAF93804.1]
GH158 (2): AAGR14_22170 [XAF92571.1]; AAGR14_21880 [XAF92513.1]
GH159 (1): AAGR14_22230 [XAF92582.1]
GH171 (2): AAGR14_17115 [XAF91595.1]; AAGR14_17430 [XAF91658.1]
GH172 (1): AAGR14_17070 [XAF91586.1]
GHnc (3): AAGR14_21815 (fragment) [XAF92500.1]; AAGR14_06990 [XAF94038.1]; AAGR14_19905 [XAF92136.1]
GT1 (2): AAGR14_02525 [XAF93169.1]; AAGR14_12860 [XAF90759.1]
GT2 (40): AAGR14_09775 [XAF94568.1]; AAGR14_03840 [XAF93426.1]; AAGR14_06475 [XAF93938.1]; AAGR14_05425 [XAF93735.1]; AAGR14_09780 [XAF94569.1]; AAGR14_03835 [XAF93425.1]; AAGR14_11200 [XAF90438.1]; AAGR14_06480 [XAF93939.1]; AAGR14_01210 [XAF92910.1]; AAGR14_06485 [XAF93940.1]; AAGR14_17360 [XAF91644.1]; AAGR14_20220 [XAF92197.1]; AAGR14_17560 [XAF91684.1]; AAGR14_13775 [XAF90941.1]; AAGR14_01580 [XAF92983.1]; AAGR14_01565 (fragment) [XAF92980.1]; AAGR14_17305 [XAF91633.1]; AAGR14_08405 [XAF94303.1]; AAGR14_02055 [XAF93075.1]; AAGR14_08400 [XAF94302.1]; AAGR14_02460 [XAF93156.1]; AAGR14_19765 [XAF92109.1]; AAGR14_01570 [XAF92981.1]; AAGR14_06490 [XAF93941.1]; AAGR14_21875 [XAF92512.1]; AAGR14_01615 [XAF92990.1]; AAGR14_16060 [XAF91394.1]; AAGR14_09515 [XAF94517.1]; AAGR14_19370 [XAF92032.1]; AAGR14_06570 [XAF93957.1]; AAGR14_17235 [XAF91619.1]; AAGR14_14075 [XAF91001.1]; AAGR14_07740 [XAF94178.1]; AAGR14_02005 [XAF93065.1]; AAGR14_12150 [XAF90623.1]; AAGR14_08435 [XAF94309.1]; AAGR14_17240 [XAF91620.1]; AAGR14_02000 [XAF93064.1]; AAGR14_08390 [XAF94300.1]; AAGR14_02035 [XAF93071.1]
GT4 (24): AAGR14_17575 [XAF91687.1]; AAGR14_18540 [XAF91873.1]; AAGR14_06380 [XAF93920.1]; AAGR14_06510 [XAF93945.1]; AAGR14_06550 [XAF93953.1]; AAGR14_20050 (fragment) [XAF92165.1]; AAGR14_01610 [XAF92989.1]; AAGR14_17580 [XAF91688.1]; AAGR14_06555 [XAF93954.1]; AAGR14_08280 [XAF94278.1]; AAGR14_01575 [XAF92982.1]; AAGR14_02465 [XAF93157.1]; AAGR14_08275 [XAF94277.1]; AAGR14_18170 [XAF91804.1]; AAGR14_19355 [XAF92029.1]; AAGR14_17225 [XAF91617.1]; AAGR14_01650 [XAF92997.1]; AAGR14_17570 [XAF91686.1]; AAGR14_06505 [XAF93944.1]; AAGR14_01645 (fragment) [XAF92996.1]; AAGR14_18165 [XAF91803.1]; AAGR14_02800 (BshA) [XAF93223.1]; AAGR14_01655 [XAF92998.1]; AAGR14_06540 [XAF93951.1]
GT5 (2): AAGR14_21785 [XAF92495.1]; AAGR14_00285 (fragment) [XAF92731.1]
GT8 (1): AAGR14_14080 [XAF91002.1]
GT9 (3): AAGR14_06910 [XAF94022.1]; AAGR14_11795 [XAF90555.1]; AAGR14_06270 [XAF93898.1]
GT11 (1): AAGR14_06470 [XAF94840.1]
GT14 (4): AAGR14_02080 [XAF93080.1]; AAGR14_10670 [XAF94742.1]; AAGR14_17230 [XAF91618.1]; AAGR14_02030 [XAF93070.1]
GT19 (1): AAGR14_01185 (LpxB) [XAF92905.1]
GT20 (2): AAGR14_11330 [XAF90464.1]; AAGR14_16720 [XAF91517.1]
GT26 (1): AAGR14_19345 [XAF92027.1]
GT28 (1): AAGR14_03525 (MurG) [XAF93364.1]
GT30 (1): AAGR14_21085 [XAF92364.1]
GT51 (5): AAGR14_21860 (PbpC) [XAF92509.1]; AAGR14_05245 (MtgA) [XAF93699.1]; AAGR14_20400 [XAF92233.1]; AAGR14_18790 [XAF91918.1]; AAGR14_07570 [XAF94146.1]
GT119 (3): AAGR14_04585 [XAF93571.1]; AAGR14_06770 (RodA) [XAF93994.1]; AAGR14_03520 [XAF93363.1]
GTnc (8): AAGR14_17260 [XAF91624.1]; AAGR14_01585 (fragment) [XAF92984.1]; AAGR14_00855 [XAF92842.1]; AAGR14_22690 [XAF92673.1]; AAGR14_22655 [XAF92666.1]; AAGR14_02040 [XAF93072.1]; AAGR14_01630 [XAF92993.1]; AAGR14_06235 [XAF93891.1]
PL1 (4): AAGR14_01685 [XAF93004.1]; AAGR14_09555 [XAF94854.1]; AAGR14_09630 [XAF94539.1]; AAGR14_05700 [XAF93789.1]
PL10 (2): AAGR14_19540 (PelA) [XAF92065.1]; AAGR14_10085 (PelA) [XAF94627.1]
PL11 (2): AAGR14_20920 [XAF92331.1]; AAGR14_20915 [XAF92330.1]
PL22 (1): AAGR14_22240 [XAF92584.1]
PL42 (1): AAGR14_05770 [XAF93801.1]
PLnc (2): AAGR14_17975 [XAF91766.1]; AAGR14_19400 [XAF92038.1]
CE2 (2): AAGR14_10955 [XAF94799.1]; AAGR14_12615 [XAF90711.1]
CE4 (1): AAGR14_21655 [XAF92470.1]
CE6 (1): AAGR14_16460 [XAF91468.1]
CE8 (3): AAGR14_08460 [XAF94314.1]; AAGR14_19555 [XAF92068.1]; AAGR14_19545 [XAF92066.1]
CE9 (2): AAGR14_00780 (NagA) [XAF92827.1]; AAGR14_17740 [XAF91720.1]
CE11 (1): AAGR14_22600 [XAF94877.1]
CE12 (4): AAGR14_22250 [XAF92586.1]; AAGR14_22255 [XAF92587.1]; AAGR14_22235 [XAF92583.1]; AAGR14_19565 [XAF92070.1]
CE14 (1): AAGR14_03940 (Bshb1) [XAF93446.1]
CE15 (2): AAGR14_00400 [XAF92753.1]; AAGR14_08525 [XAF94327.1]
CE19 (1): AAGR14_09680 [XAF94549.1]
CE20 (5): AAGR14_08000 [XAF94222.1]; AAGR14_19330 [XAF92024.1]; AAGR14_09730 [XAF94559.1]; AAGR14_08520 [XAF94326.1]; AAGR14_09655 [XAF94544.1]
CBM13 (3): AAGR14_07875 [XAF94197.1]; AAGR14_08010 (fragment) [XAF94224.1]; AAGR14_13550 [XAF90896.1]
CBM48+CBM48+CBM48+CBM48 (1): AAGR14_05880 [XAF93822.1]
CBM48+GH13 (4): AAGR14_16045 (GlgB) [XAF91391.1]; AAGR14_09145 (GlgX) [XAF94444.1]; AAGR14_11480 (GlgB) [XAF90494.1]; AAGR14_09140 (TreZ) (fragment) [XAF94443.1]
CBM50 (1): AAGR14_07000 [XAF94040.1]
CBM51+GH27 (1): AAGR14_16440 [XAF91464.1]